AGORA2 Sporobacter termitidis DSM 10068: Thiamine metabolism
Organism: Sporobacter termitidis DSM 10068
6 reactions and 13 genes.

- 4-Methyl-5-(2-hydroxyethyl)-thiazole + ATP → 4-Methyl-5-(2-phosphoethyl)-thiazole + ADP + H+ in the cytosol. hydroxyethylthiazole kinase (EC 2.7.1.50), encoded by BUB60_RS01895.
- 2-Methyl-4-amino-5-hydroxymethylpyrimidine diphosphate + 4-Methyl-5-(2-phosphoethyl)-thiazole + H+ → Diphosphate + Thiamin monophosphate in the cytosol. thiamine-phosphate diphosphorylase (EC 2.5.1.3), encoded by BUB60_RS01900.
- 4-Amino-5-hydroxymethyl-2-methylpyrimidine + ATP → 4-Amino-2-methyl-5-phosphomethylpyrimidine + ADP + H+ in the cytosol. hydroxymethylpyrimidine kinase (ATP) (EC 2.7.1.49), encoded by BUB60_RS01910.
- 4-Amino-2-methyl-5-phosphomethylpyrimidine + ATP → 2-Methyl-4-amino-5-hydroxymethylpyrimidine diphosphate + ADP in the cytosol. phosphomethylpyrimidine kinase (EC 2.7.4.7), encoded by BUB60_RS01910.
- ATP + L-cysteine + 1-deoxy-D-xylulose 5-phosphate + L-tyrosine → 4-Hydroxy-benzyl alcohol + 4-Methyl-5-(2-phosphoethyl)-thiazole + L-alanine + AMP + CO2 + H2O + H+ + Diphosphate in the cytosol. thiazole phosphate synthesis, encoded by unknown gene and BUB60_RS03325 and unknown genes and BUB60_RS03330 and (BUB60_RS01010 or BUB60_RS12220 or BUB60_RS16115 or BUB60_RS08500 or BUB60_RS00525 or BUB60_RS04120 or BUB60_RS15380).
- ATP + Thiamin → AMP + H+ + Thiamine diphosphate in the cytosol. Thiamin Pyrophosphokinase (Ec 2.7.6.2), encoded by BUB60_RS01885.